N(7)-methylguanine-tRNA biosynthesis in Candidozyma haemuli

Class: tRNA modification. Proteins placed by automatic annotation (unreviewed entries).

Member: tRNA (guanine(46)-N(7))-methyltransferase (EC 2.1.1.33). Genes: TRM8 (CXQ85_005189, A0A2V1AXP8)
  guanosine(46) in tRNA + S-adenosyl-L-methionine = N(7)-methylguanosine(46) in tRNA + S-adenosyl-L-homocysteine [RHEA:42708]
Other members. Genes: CXQ85_002631 (A0A2V1AZG8)
